Organism: Manihot esculenta
Source: MapMan bin assignment (MapMan store resource 540)

Genes assigned to this bin (2):
- LOC110615750 (CCR4-NOT transcription complex subunit 1-like)
- LOC110616493 (CCR4-NOT transcription complex subunit 1)

MapMan bin: RNA processing > RNA homeostasis > mRNA deadenylation-dependent decay > mRNA deadenylation > CCR4-NOT complex > scaffold component NOT1
Identifier: 16.4.3.1.2.3
Parent bin: RNA processing > RNA homeostasis > mRNA deadenylation-dependent decay > mRNA deadenylation > CCR4-NOT complex
